One subsystem of Gut microbiome atlas model msp_0624, a genome-scale metabolic model of unclassified Ruminococcaceae (metagenomic species pangenome msp_0624): 4 reactions.
The model file names no subsystems; reactions are grouped by the subsystem or pathway that their identifiers have in BiGG, VMH, KEGG or MetaCyc, so a group may be only a fragment of its pathway.

1. Taurocholate amidohydrolase, EC 3.5.1.24
   H2O + Taurocholate ⇌ Taurine + Cholate  (cytosol)

2. chenodeoxycholoyltaurine amidohydrolase, EC 3.5.1.24, 3.5.1.74
   H2O + Taurochenodeoxycholate ⇌ Taurine + Chenodiol  (cytosol)

3. Glycochenodeoxycholate amidohydrolase, EC 3.5.1.24
   H2O + Glycochenodeoxycholate ⇌ Glycine + Chenodiol  (cytosol)

4. Glycocholate amidohydrolase, EC 3.5.1.24
   H2O + Glycocholate ⇌ Glycine + Cholate  (cytosol)

Subsystem: Primary bile acid biosynthesis